Purine metabolism - Sphingobacterium mizutaii
KEGG pathway smiz00230
Organism: Sphingobacterium mizutaii (Prokaryotes > Bacteria > Bacteroidota > Sphingobacterium)
Projected from a reference pathway through KEGG orthologs, so not all of it need apply to this organism.
Only part of this genome's gene assignments is listed here.
Class: Metabolism > Nucleotide metabolism

## De novo purine biosynthesis, PRPP + glutamine => IMP (module M00048, complete in this genome)
1. 5-Phospho-alpha-D-ribose 1-diphosphate + L-Glutamine => 5-Phosphoribosylamine. 5-Phosphoribosylamine + Diphosphate + L-Glutamate <=> L-Glutamine + 5-Phospho-alpha-D-ribose 1-diphosphate + H2O (R01072, EC 2.4.2.14). Catalysed by amidophosphoribosyltransferase: purF (4412673_02840).
2. 5-Phosphoribosylamine => 5'-Phosphoribosylglycinamide. ATP + 5-Phosphoribosylamine + Glycine <=> ADP + Orthophosphate + 5'-Phosphoribosylglycinamide (R04144, EC 6.3.4.13). Catalysed by phosphoribosylamine---glycine ligase: purD (4412673_00056).
3. 5'-Phosphoribosylglycinamide => 5'-Phosphoribosyl-N-formylglycinamide. 10-Formyltetrahydrofolate + 5'-Phosphoribosylglycinamide <=> Tetrahydrofolate + 5'-Phosphoribosyl-N-formylglycinamide (R04325, EC 2.1.2.2). Catalysed by phosphoribosylglycinamide formyltransferase 1: purN (4412673_01046).
4. 5'-Phosphoribosyl-N-formylglycinamide => 2-(Formamido)-N1-(5'-phosphoribosyl)acetamidine. ATP + 5'-Phosphoribosyl-N-formylglycinamide + L-Glutamine + H2O <=> ADP + Orthophosphate + 2-(Formamido)-N1-(5'-phosphoribosyl)acetamidine + L-Glutamate (R04463, EC 6.3.5.3). Catalysed by phosphoribosylformylglycinamidine synthase: purL (4412673_02894).
5. 2-(Formamido)-N1-(5'-phosphoribosyl)acetamidine => Aminoimidazole ribotide. ATP + 2-(Formamido)-N1-(5'-phosphoribosyl)acetamidine <=> ADP + Orthophosphate + Aminoimidazole ribotide (R04208, EC 6.3.3.1). Catalysed by phosphoribosylformylglycinamidine cyclo-ligase: purM (4412673_01042).
6. Aminoimidazole ribotide => 5-Carboxyamino-1-(5-phospho-D-ribosyl)imidazole. ATP + Aminoimidazole ribotide + HCO3- <=> ADP + Orthophosphate + 5-Carboxyamino-1-(5-phospho-D-ribosyl)imidazole (R07404, EC 6.3.4.18). Catalysed by 5-(carboxyamino)imidazole ribonucleotide synthase: purK (4412673_00688).
7. 5-Carboxyamino-1-(5-phospho-D-ribosyl)imidazole <=> 1-(5-Phospho-D-ribosyl)-5-amino-4-imidazolecarboxylate (R07405, EC 5.4.99.18). Catalysed by 5-(carboxyamino)imidazole ribonucleotide mutase: purE (4412673_00689).
8. 1-(5-Phospho-D-ribosyl)-5-amino-4-imidazolecarboxylate <=> 1-(5'-Phosphoribosyl)-5-amino-4-(N-succinocarboxamide)-imidazole. ATP + 1-(5-Phospho-D-ribosyl)-5-amino-4-imidazolecarboxylate + L-Aspartate <=> ADP + Orthophosphate + 1-(5'-Phosphoribosyl)-5-amino-4-(N-succinocarboxamide)-imidazole (R04591, EC 6.3.2.6). Catalysed by phosphoribosylaminoimidazole-succinocarboxamide synthase: purC_1 (4412673_00464), purC_2 (4412673_00700).
9. 1-(5'-Phosphoribosyl)-5-amino-4-(N-succinocarboxamide)-imidazole <=> 1-(5'-Phosphoribosyl)-5-amino-4-imidazolecarboxamide. 1-(5'-Phosphoribosyl)-5-amino-4-(N-succinocarboxamide)-imidazole <=> Fumarate + 1-(5'-Phosphoribosyl)-5-amino-4-imidazolecarboxamide (R04559, EC 4.3.2.2). Catalysed by adenylosuccinate lyase: purB (4412673_00902).
10. 1-(5'-Phosphoribosyl)-5-amino-4-imidazolecarboxamide => 1-(5'-Phosphoribosyl)-5-formamido-4-imidazolecarboxamide. 10-Formyltetrahydrofolate + 1-(5'-Phosphoribosyl)-5-amino-4-imidazolecarboxamide <=> Tetrahydrofolate + 1-(5'-Phosphoribosyl)-5-formamido-4-imidazolecarboxamide (R04560, EC 2.1.2.3). Catalysed by phosphoribosylaminoimidazolecarboxamide formyltransferase / IMP cyclohydrolase: purH (4412673_01044).
11. 1-(5'-Phosphoribosyl)-5-formamido-4-imidazolecarboxamide <=> IMP. IMP + H2O <=> 1-(5'-Phosphoribosyl)-5-formamido-4-imidazolecarboxamide (R01127, EC 3.5.4.10). Catalysed by phosphoribosylaminoimidazolecarboxamide formyltransferase / IMP cyclohydrolase: purH.

## Guanine ribonucleotide biosynthesis, IMP => GDP,GTP (module M00050, complete in this genome)
1. IMP => Xanthosine 5'-phosphate. IMP + NAD+ + H2O <=> Xanthosine 5'-phosphate + NADH + H+ (R01130, EC 1.1.1.205). Catalysed by IMP dehydrogenase: guaB (4412673_01320).
2. Xanthosine 5'-phosphate => GMP. ATP + Xanthosine 5'-phosphate + Ammonia <=> AMP + Diphosphate + GMP (R01230, EC 6.3.5.2). Catalysed by GMP synthase (glutamine-hydrolysing): guaA (4412673_02718). Alternatively: ATP + Xanthosine 5'-phosphate + L-Glutamine + H2O <=> AMP + Diphosphate + GMP + L-Glutamate (R01231, EC 6.3.5.2). Catalysed by GMP synthase (glutamine-hydrolysing): guaA.
3. GMP <=> GDP. ATP + GMP <=> ADP + GDP (R00332, EC 2.7.4.8). Catalysed by guanylate kinase: gmk (4412673_00012).
4. GDP <=> GTP. ATP + GDP <=> ADP + GTP (R00330, EC 2.7.4.6). Catalysed by nucleoside-diphosphate kinase: ndk (4412673_03745).

## Adenine ribonucleotide biosynthesis, IMP => ADP,ATP (module M00049, complete in this genome)
1. IMP => N6-(1,2-Dicarboxyethyl)-AMP. GTP + IMP + L-Aspartate <=> GDP + Orthophosphate + N6-(1,2-Dicarboxyethyl)-AMP (R01135, EC 6.3.4.4). Catalysed by adenylosuccinate synthase: purA (4412673_02079).
2. N6-(1,2-Dicarboxyethyl)-AMP => AMP. N6-(1,2-Dicarboxyethyl)-AMP <=> Fumarate + AMP (R01083, EC 4.3.2.2). Catalysed by adenylosuccinate lyase: purB.
3. AMP <=> ADP. ATP + AMP <=> 2 ADP (R00127, EC 2.7.4.3). Catalysed by adenylate kinase: adk (4412673_01309).
4. ADP <=> ATP. ATP + NDP <=> ADP + Nucleoside triphosphate (R00331, EC 2.7.4.6). Catalysed by nucleoside-diphosphate kinase: ndk.

## Deoxyribonucleotide biosynthesis, ADP/GDP/CDP/UDP => dATP/dGTP/dCTP/dUTP (module M00053, complete in this genome)
1. ADP => dADP. dADP + Thioredoxin disulfide + H2O <=> Thioredoxin + ADP (R02017, EC 1.17.4.1). Catalysed by ribonucleoside-diphosphate reductase alpha chain: nrdE2 (4412673_03282); ribonucleoside-diphosphate reductase beta chain: nrdF2 (4412673_03283).
2. dADP <=> dATP. ATP + dADP <=> ADP + dATP (R01137, EC 2.7.4.6). Catalysed by nucleoside-diphosphate kinase: ndk.
3. New starting compound: GDP => dGDP. dGDP + Thioredoxin disulfide + H2O <=> GDP + Thioredoxin (R02019, EC 1.17.4.1). Catalysed by ribonucleoside-diphosphate reductase alpha chain: nrdE2; ribonucleoside-diphosphate reductase beta chain: nrdF2.
4. dGDP <=> dGTP. ATP + dGDP <=> ADP + dGTP (R01857, EC 2.7.4.6). Catalysed by nucleoside-diphosphate kinase: ndk.
5. New starting compound: CDP => dCDP. dCDP + Thioredoxin disulfide + H2O <=> Thioredoxin + CDP (R02024, EC 1.17.4.1). Catalysed by ribonucleoside-diphosphate reductase alpha chain: nrdE2; ribonucleoside-diphosphate reductase beta chain: nrdF2.
6. dCDP => dCTP. ATP + dCDP <=> ADP + dCTP (R02326, EC 2.7.4.6). Catalysed by nucleoside-diphosphate kinase: ndk.
7. New starting compound: UDP => dUDP. dUDP + Thioredoxin disulfide + H2O <=> Thioredoxin + UDP (R02018, EC 1.17.4.1). Catalysed by ribonucleoside-diphosphate reductase alpha chain: nrdE2; ribonucleoside-diphosphate reductase beta chain: nrdF2.
8. dUDP => dUTP. ATP + dUDP <=> ADP + dUTP (R02331, EC 2.7.4.6). Catalysed by nucleoside-diphosphate kinase: ndk.

## Guanine ribonucleotide degradation, GMP => Urate (module M00959, partly present)
1. GMP => Guanosine. GMP + H2O <=> Guanosine + Orthophosphate (R01227, EC 3.1.3.5). Catalysed by 5'-nucleotidase: yfkN_2 (4412673_02793); 5'/3'-nucleotidase: surE (4412673_00015).
2. Guanosine <=> Guanine. Guanosine + Orthophosphate <=> Guanine + alpha-D-Ribose 1-phosphate (R02147, EC 2.4.2.1). Catalysed by purine-nucleoside phosphorylase: punA (4412673_00385).
3. Guanine => Xanthine. Reaction R01676.
4. Xanthine => Urate. Reaction R02103 or R02107.

## Further reactions
  IMP => Inosine. IMP + H2O <=> Inosine + Orthophosphate (R01126, EC 3.1.3.5). Catalysed by 5'-nucleotidase: yfkN_2; 5'/3'-nucleotidase: surE.
  AMP => Adenosine. AMP + H2O <=> Adenosine + Orthophosphate (R00183, EC 3.1.3.5). Catalysed by 5'-nucleotidase: yfkN_2; 5'/3'-nucleotidase: surE.
  Inosine <=> Hypoxanthine. Inosine + Orthophosphate <=> Hypoxanthine + alpha-D-Ribose 1-phosphate (R01863, EC 2.4.2.1). Catalysed by purine-nucleoside phosphorylase: punA.
  D-Ribose 5-phosphate => 5-Phospho-alpha-D-ribose 1-diphosphate. ATP + D-Ribose 5-phosphate <=> AMP + 5-Phospho-alpha-D-ribose 1-diphosphate (R01049, EC 2.7.6.1). Catalysed by ribose-phosphate pyrophosphokinase: prs (4412673_03216).
  1-(5'-Phosphoribosyl)-5-amino-4-imidazolecarboxamide <=> 5-Amino-4-imidazolecarboxyamide. 1-(5'-Phosphoribosyl)-5-amino-4-imidazolecarboxamide + Diphosphate <=> 5-Amino-4-imidazolecarboxyamide + 5-Phospho-alpha-D-ribose 1-diphosphate (R04378, EC 2.4.2.7). Catalysed by adenine phosphoribosyltransferase: apt (4412673_01782).
  AMP => Adenine. AMP + H2O <=> Adenine + D-Ribose 5-phosphate (R00182, EC 3.2.2.4). Catalysed by AMP nucleosidase: amn (4412673_01066).
  Hypoxanthine => IMP. IMP + Diphosphate <=> Hypoxanthine + 5-Phospho-alpha-D-ribose 1-diphosphate (R01132, EC 2.4.2.8). Catalysed by hypoxanthine phosphoribosyltransferase: hpt (4412673_03503).
  Adenine <=> Deoxyadenosine. Deoxyadenosine + Orthophosphate <=> Adenine + 2-Deoxy-D-ribose 1-phosphate (R02557, EC 2.4.2.1). Catalysed by purine-nucleoside phosphorylase: punA.
  Deoxyadenosine => dAMP. ATP + Deoxyadenosine <=> ADP + dAMP (R02089, EC 2.7.1.76). Catalysed by deoxyadenosine/deoxycytidine kinase: dck (4412673_02023).
  dAMP <=> dADP. ATP + dAMP <=> ADP + dADP (R01547, EC 2.7.4.3). Catalysed by adenylate kinase: adk.
  dAMP <=> Deoxyadenosine. dAMP + H2O <=> Deoxyadenosine + Orthophosphate (R02088, EC 3.1.3.5). Catalysed by 5'-nucleotidase: yfkN_2; 5'/3'-nucleotidase: surE.
  Deoxyinosine <=> Hypoxanthine. Deoxyinosine + Orthophosphate <=> Hypoxanthine + 2-Deoxy-D-ribose 1-phosphate (R02748, EC 2.4.2.1). Catalysed by purine-nucleoside phosphorylase: punA.
  AMP <=> Adenine. AMP + Diphosphate <=> Adenine + 5-Phospho-alpha-D-ribose 1-diphosphate (R00190, EC 2.4.2.7). Catalysed by adenine phosphoribosyltransferase: apt.
  Adenosine <=> Adenine. Adenosine + Orthophosphate <=> Adenine + alpha-D-Ribose 1-phosphate (R01561, EC 2.4.2.1). Catalysed by purine-nucleoside phosphorylase: punA.
  Xanthine => Xanthosine 5'-phosphate. Xanthosine 5'-phosphate + Diphosphate <=> Xanthine + 5-Phospho-alpha-D-ribose 1-diphosphate (R02142, EC 2.4.2.8). Catalysed by hypoxanthine phosphoribosyltransferase: hpt.
  Xanthosine 5'-phosphate => Xanthosine. Xanthosine 5'-phosphate + H2O <=> Xanthosine + Orthophosphate (R02719, EC 3.1.3.5). Catalysed by 5'-nucleotidase: yfkN_2; 5'/3'-nucleotidase: surE.
  Xanthosine <=> Xanthine. Xanthosine + Orthophosphate <=> Xanthine + alpha-D-Ribose 1-phosphate (R02297, EC 2.4.2.1). Catalysed by purine-nucleoside phosphorylase: punA.
  Urea => HCO3- + Ammonia. Urea + 2 H2O <=> HCO3- + 2 Ammonia (R13420, EC 3.5.1.5). Catalysed by urease subunit alpha: ureC (4412673_03680); urease subunit beta: ureB (4412673_03681); urease subunit gamma: ureA (4412673_03682).
  ATP => dATP. ATP + Formate <=> dATP + CO2 + H2O (R11634, EC 1.1.98.6). Catalysed by ribonucleoside-triphosphate reductase (formate): nrdD (4412673_03616).
  Guanine => GMP. GMP + Diphosphate <=> Guanine + 5-Phospho-alpha-D-ribose 1-diphosphate (R01229, EC 2.4.2.8). Catalysed by hypoxanthine phosphoribosyltransferase: hpt.
  dGTP => dGMP. dGTP + H2O <=> dGMP + Diphosphate (R01855, EC 3.6.1.-). Catalysed by XTP/dITP diphosphohydrolase: 4412673_00595.
  dGMP <=> Deoxyguanosine. dGMP + H2O <=> Deoxyguanosine + Orthophosphate (R01968, EC 3.1.3.5). Catalysed by 5'-nucleotidase: yfkN_2; 5'/3'-nucleotidase: surE.
  dGMP <=> dGDP. ATP + dGMP <=> ADP + dGDP (R02090, EC 2.7.4.8). Catalysed by guanylate kinase: gmk.
  N6-Succino-2-amino-2'-deoxyadenylate => dZMP. N6-Succino-2-amino-2'-deoxyadenylate <=> dZMP + Fumarate (R12851, EC 4.3.2.2). Catalysed by adenylosuccinate lyase: purB.
  dZMP => dZDP. dZMP + ATP <=> dZDP + ADP (R12852, EC 2.7.4.8). Catalysed by guanylate kinase: gmk.
  dZDP => dZTP. dZDP + ATP <=> dZTP + ADP (R12853, EC 2.7.4.6). Catalysed by nucleoside-diphosphate kinase: ndk.
  Deoxyguanosine <=> Guanine. Deoxyguanosine + Orthophosphate <=> Guanine + 2-Deoxy-D-ribose 1-phosphate (R01969, EC 2.4.2.1). Catalysed by purine-nucleoside phosphorylase: punA.
  dGTP => Deoxyguanosine. dGTP + H2O <=> Deoxyguanosine + Triphosphate (R01856, EC 3.1.5.1). Catalysed by dGTPase: dgt (4412673_00627).
  GTP => Guanosine 3'-diphosphate 5'-triphosphate. ATP + GTP <=> AMP + Guanosine 3'-diphosphate 5'-triphosphate (R00429, EC 2.7.6.5). Catalysed by GTP diphosphokinase / guanosine-3',5'-bis(diphosphate) 3'-diphosphatase: relA (4412673_02081).
  Guanosine 3'-diphosphate 5'-triphosphate <=> Guanosine 3',5'-bis(diphosphate). Guanosine 3'-diphosphate 5'-triphosphate + H2O <=> Guanosine 3',5'-bis(diphosphate) + Orthophosphate (R03409, EC 3.6.1.11, 3.6.1.40). Catalysed by exopolyphosphatase / guanosine-5'-triphosphate,3'-diphosphate pyrophosphatase: gppA (4412673_03020).
  Guanosine 3',5'-bis(diphosphate) <=> GDP. Guanosine 3',5'-bis(diphosphate) + H2O <=> GDP + Diphosphate (R00336, EC 3.1.7.2). Catalysed by GTP diphosphokinase / guanosine-3',5'-bis(diphosphate) 3'-diphosphatase: relA.
  GTP => dGTP. GTP + Formate <=> dGTP + CO2 + H2O (R11633, EC 1.1.98.6). Catalysed by ribonucleoside-triphosphate reductase (formate): nrdD.
  IDP <=> ITP. ATP + IDP <=> ADP + ITP (R00722, EC 2.7.4.6). Catalysed by nucleoside-diphosphate kinase: ndk.
  ITP => IMP. ITP + H2O <=> IMP + Diphosphate (R00720, EC 3.6.1.66). Catalysed by XTP/dITP diphosphohydrolase: 4412673_00595.
  ADP-ribose => D-Ribose 5-phosphate. ADP-ribose + H2O <=> AMP + D-Ribose 5-phosphate (R01054, EC 3.6.1.13, 3.6.1.-). Catalysed by ADP-ribose diphosphatase: nudF (4412673_00049).
  alpha-D-Ribose 1-phosphate <=> D-Ribose 5-phosphate (R01057, EC 5.4.2.2). Catalysed by phosphoglucomutase: pgcA (4412673_00050).
  XTP => Xanthosine 5'-phosphate. XTP + H2O <=> Xanthosine 5'-phosphate + Diphosphate (R02720, EC 3.6.1.66). Catalysed by XTP/dITP diphosphohydrolase: 4412673_00595.
  dIDP <=> dITP. ATP + dIDP <=> ADP + dITP (R03530, EC 2.7.4.6). Catalysed by nucleoside-diphosphate kinase: ndk.
  dITP => 2'-Deoxyinosine 5'-phosphate. dITP + H2O <=> 2'-Deoxyinosine 5'-phosphate + Diphosphate (R03531, EC 3.6.1.66). Catalysed by XTP/dITP diphosphohydrolase: 4412673_00595.
  3'-AMP => Adenosine. 3'-AMP + H2O <=> Adenosine + Orthophosphate (R01562, EC 3.1.3.6). Catalysed by 5'/3'-nucleotidase: surE.
  Guanosine 3'-phosphate => Guanosine. Guanosine 3'-phosphate + H2O <=> Guanosine + Orthophosphate (R02148, EC 3.1.3.6). Catalysed by 5'/3'-nucleotidase: surE.
  Sulfate => Adenylyl sulfate. ATP + Sulfate <=> Diphosphate + Adenylyl sulfate (R00529, EC 2.7.7.4). Catalysed by sulfate adenylyltransferase subunit 1: cysNC (4412673_02152); sulfate adenylyltransferase subunit 2: cysD (4412673_02153).

## Modules complete in this genome
  De novo purine biosynthesis, PRPP + glutamine => IMP (M00048)
  Adenine ribonucleotide biosynthesis, IMP => ADP,ATP (M00049)
  Guanine ribonucleotide biosynthesis, IMP => GDP,GTP (M00050)
  Deoxyribonucleotide biosynthesis, ADP/GDP/CDP/UDP => dATP/dGTP/dCTP/dUTP (M00053)
  PRPP biosynthesis, ribose-5P => PRPP (M00005)
